Organism: Fusobacterium necrogenes. Proteins placed by automatic annotation (unreviewed entries).

Sub-pathway: chorismate from D-erythrose 4-phosphate and phosphoenolpyruvate
Step 2 of 7: 3-dehydroquinate synthase (EC 4.2.3.4). Genes: aroB (NCTC10723_00628, A0A377GW13)
  7-phospho-2-dehydro-3-deoxy-D-arabino-heptonate = 3-dehydroquinate + phosphate [RHEA:21968]
Step 3 of 7: 3-dehydroquinate dehydratase (EC 4.2.1.10). Genes: aroQ (NCTC10723_00644, A0A377GW34)
  3-dehydroquinate = 3-dehydroshikimate + H2O [RHEA:21096]
Step 4 of 7: shikimate dehydrogenase (NADP(+)) (EC 1.1.1.25). Genes: aroE (NCTC10723_00643, A0A377GW71)
  shikimate + NADP(+) = 3-dehydroshikimate + NADPH + H(+) [RHEA:17737]
Step 5 of 7: shikimate kinase (EC 2.7.1.71). Genes: aroK (NCTC10723_00732, A0A377GWI0)
  shikimate + ATP = 3-phosphoshikimate + ADP + H(+) [RHEA:13121]
Step 6 of 7: 3-phosphoshikimate 1-carboxyvinyltransferase (EC 2.5.1.19). Genes: aroA (NCTC10723_01436, A0A377GYY0)
  3-phosphoshikimate + phosphoenolpyruvate = 5-O-(1-carboxyvinyl)-3-phosphoshikimate + phosphate [RHEA:21256]
Step 7 of 7: chorismate synthase (EC 4.2.3.5). Genes: aroC (NCTC10723_00642, A0A377GW48)
  5-O-(1-carboxyvinyl)-3-phosphoshikimate = chorismate + phosphate [RHEA:21020]

Pathway: chorismate biosynthesis (metabolic intermediate biosynthesis) in Fusobacterium necrogenes.
